Pathway: Amino sugar and nucleotide sugar metabolism - Mesomycoplasma bovoculi
KEGG pathway mbc00520
Organism: Mesomycoplasma bovoculi (Prokaryotes > Bacteria > Mycoplasmatota > Mesomycoplasma)
Genes are placed on KEGG's reference pathway by orthology. The organism may not use every step.
Class: Metabolism > Glycan biosynthesis and metabolism

## UDP-Glc biosynthesis, Glc => UDP-Glc (module M00549, partly present)
(1) alpha-D-Glucose => alpha-D-Glucose 6-phosphate. Reaction R01786 or R02189. No gene is listed for this step.
(2) alpha-D-Glucose 6-phosphate <=> D-Glucose 1-phosphate. D-Glucose 1-phosphate <=> alpha-D-Glucose 6-phosphate (R00959, EC 5.4.2.2). Catalysed by phosphoglucomutase: manB (MYB_02415).
(3) D-Glucose 1-phosphate <=> UDP-glucose. UTP + D-Glucose 1-phosphate <=> Diphosphate + UDP-glucose (R00289, EC 2.7.7.9). Catalysed by UTP--glucose-1-phosphate uridylyltransferase: gtaB (MYB_02000).

## Further reactions
  D-Fructose 6-phosphate <=> D-Mannose 6-phosphate. D-Mannose 6-phosphate <=> D-Fructose 6-phosphate (R00772, EC 5.3.1.8). Catalysed by mannose-6-phosphate isomerase: MYB_01895.
  alpha-D-Glucose 6-phosphate <=> beta-D-Fructose 6-phosphate (R02740, EC 5.3.1.9). Catalysed by glucose-6-phosphate isomerase: pgiB (MYB_02830).
  alpha-D-Glucose 6-phosphate <=> D-Fructose 6-phosphate (R13199, EC 5.3.1.9). Catalysed by glucose-6-phosphate isomerase: pgiB.
  D-Glucose => alpha-D-Glucose 6-phosphate. Protein N(pi)-phospho-L-histidine + D-Glucose <=> Protein histidine + alpha-D-Glucose 6-phosphate (R02738, EC 2.7.1.199). Catalysed by glucose PTS system EIICBA or EIICB component: ptsG (MYB_00220).
